Urea cycle in Coemansia reversa NRRL 1564

Class: Nitrogen metabolism. Proteins placed by automatic annotation (unreviewed entries).

Sub-pathway: L-ornithine and urea from L-arginine
Step 1 of 1: arginase (EC 3.5.3.1). Genes: COEREDRAFT_83336 (A0A2G5B3N7)
  L-arginine + H2O = urea + L-ornithine [RHEA:20569]
